A KEGG organism pathway
Organism: Poecilia reticulata (guppy) (Eukaryotes > Animals > Fishes > other Teleostei)
Projected from a reference pathway through KEGG orthologs, so not all of it need apply to this organism.

[Interactions and regulation (reference wiring, genes placed by orthology)]
- Key: -> activation, -| inhibition, => induced expression, =| repressed expression, --- binding, -+- dissociation, ..> indirect effect, -/- lost interaction, ... state change.
- bmp2b group (bmp2b, bmp16, admp, bmp4, bmp6, 103482029 [BMP2]) -> bmpr1a group (bmpr1a, bmpr1ba, bmpr1bb, acvr1l, acvr1, acvrl1)
- bmpr1a group -> smad1/smad5/smad9 (phosphorylation)
- bmpr1a group --- bmpr2 group (bmpr2, acvr2ab, 103461763 [BMPR2], 103460036 [ACVR2A]); the complex of hjv + neo1a
- 103456810 [INHBB]/103460612 [INHBB]/103464397 [INHBB] -> bmpr1a group
- the complex of smad4a/103470200 [SMAD4]/103477474 [SMAD4] + smad1/smad5/smad9 => hamp/103478259 [HAMP]
- the complex of Fe3+ + tfa -> tfr1b/103479192 [TFRC]
- tfr1b/103479192 [TFRC] -> tfr2
- tfr2 --- hjv
- Fe3+ --- tfa
- neo1a --- hjv
- rgmd/rgma/rgmb --- bmpr1a group
- smad1/smad5/smad9 -> smad4a/103470200 [SMAD4]/103477474 [SMAD4]
- grem1a/grem1b/grem2a -| bmp16 group (bmp2b, bmp16, admp, bmp4, bmp5, bmp6, bmp7b, bmp8a, gdf5, gdf6a, amh, 103482029 [BMP2], 103465082 [BMP7])
- bmp16 group -> bmpr2/103461763 [BMPR2]
- nbl1 -| bmp16 group
- chrd -| bmp16 group
- admp group (bmp2b, bmp16, admp, bmp4, 103482029 [BMP2]) -> bmpr1a group
- nog1 group (nog1, nog2, nog3, 103464450 [NOG]) -| bmp16 group
- bambia -| bmpr1a group
- the complex of smad4a/103470200 [SMAD4]/103477474 [SMAD4] + smad1/smad5/smad9 => id1/id3/id4
- mapk3/mapk1 -| smad1/smad5/smad9; smad3a/smad3b/103469777 [SMAD2]
- smad3a/smad3b/103469777 [SMAD2] -> smad4a/103470200 [SMAD4]/103477474 [SMAD4]
- tmem53/103459217 [TMEM53]/103466010 [TMEM53] -| smad1/smad5/smad9
- lemd3 -| smad1/smad5/smad9; smad3a/smad3b/103469777 [SMAD2]
- thbs1b/thbs1a -| ltbp1
- ltbp1 -| tgfb1a group (tgfb1a, tgfb5, tgfb3, 103457593 [TGFB3])
- tgfb1a group -> tgfbr2b/103472661 [TGFBR2]
- tgfbr2b/103472661 [TGFBR2] -> rhoab group (rhoab, 103465141 [RHOA], 103466989 [RHOA], 103467398 [RHOA], 103467436 [RHOA]); ppp2r1bb group (ppp2r1bb, ppp2cab, ppp2cb, 103471193 [PPP2C])
- ppp2r1bb group -> rps6kb1b/rps6kb1a/103472417 [RPS6KB] (dephosphorylation)
- rhoab group -> rock1
- dcn -| tgfb1a group
- tnfa -> smad6b/smad7/103462100 [SMAD6] (indirect effect)
- smad6b/smad7/103462100 [SMAD6] -| smad3a/smad3b/103469777 [SMAD2]; smad1/smad5/smad9
- smad6b/smad7/103462100 [SMAD6] --- smurf1/smurf2
- smurf1/smurf2 -| the complex of tgfbr2b/103472661 [TGFBR2] + tgfbr1b
- bambia -| tgfbr1b
- tgfbr1b -> smad3a/smad3b/103469777 [SMAD2] (phosphorylation)
- zfyve9b/zfyve16/zfyve9a -+- smad3a/smad3b/103469777 [SMAD2]
- the complex of smad4a/103470200 [SMAD4]/103477474 [SMAD4] + smad3a/smad3b/103469777 [SMAD2] -> the complex of tfdp1a + e2f4/e2f5/103462556 [E2F4_5] + rbl1/rbl2
- the complex of tfdp1a + e2f4/e2f5/103462556 [E2F4_5] + rbl1/rbl2 =| myca/mych/103460619 [MYC]
- myca/mych/103460619 [MYC] -| cdkn2
- the complex of skp1 + cul1 + rbx1 -| smad3a/smad3b/103469777 [SMAD2]
- skib/skia --- the complex of ncor1 + skil + hdac2/hdac1/103458631 [HDAC1_2] + sin3aa/103462700 [SIN3A]
- the complex of skib/skia + ncor1 + skil + hdac2/hdac1/103458631 [HDAC1_2] + sin3aa/103462700 [SIN3A] -| smad4a/103470200 [SMAD4]/103477474 [SMAD4]
- fmoda/fmodb -| tgfb1a group
- emp3a/103468002 [EMP3] --- tgfbr2b/103472661 [TGFBR2]
- lrrc32/nrros/103471098 [LRRC32] -> tgfb1a group (binding/association)
- tgif1/tgif2 -| smad3a/smad3b/103469777 [SMAD2]
- the complex of sp1 + crebbpa group (crebbpa, ep300b, crebbpb, ep300a) => cdkn2
- fsta -| inhbaa group (inhbaa, inhbab, 103456810 [INHBB], 103460612 [INHBB], 103464397 [INHBB])
- inhbaa group -> acvr2ab/acvr2b/103460036 [ACVR2A]
- inhbaa group -| tgfb1a group; spaw/ndr2/103473901 [NODAL]
- spaw/ndr2/103473901 [NODAL] -> acvr2ab/acvr2b/103460036 [ACVR2A]
- lft1 -| tgfb1a group; spaw/ndr2/103473901 [NODAL]
- bambia -| acvr1l group (acvr1l, acvr1, acvrl1, acvr1ba)
- acvr1l group -> smad3a/smad3b/103469777 [SMAD2] (phosphorylation)
- acvr1ba/acvr1c -> smad3a/smad3b/103469777 [SMAD2] (phosphorylation)
- the complex of smad4a/103470200 [SMAD4]/103477474 [SMAD4] + smad3a/smad3b/103469777 [SMAD2] => pitx2

[Genes]
- tfr1b (103456751): transferrin receptor protein 1-like [K06503]
- 103456810: inhibin beta B chain [K22687]
- myca (103456842): myc proto-oncogene protein isoform X1 [K04377]
- tgif1 (103456909): homeobox protein TGIF1 [K19383]
- cul1 (103457010): cullin-1 [K03347]
- grem1a (103457337): gremlin-1 [K23318]
- acvr2ab (103457427): activin receptor type-2A isoform X1 [K04670; EC 2.7.11.30]
- 103457593: transforming growth factor beta-3 [K13377]
- thbs1b (103457638): thrombospondin-1-like [K16857]
- lft1 (103457781): left-right determination factor [K04668]
- bmp2b (103457871): bone morphogenetic protein 2 [K21283]
- hdac2 (103458004): histone deacetylase 2 [K06067; EC 3.5.1.98]
- acvr1l (103458472): activin receptor type-1-like [K04675; EC 2.7.11.30]
- thbs1a (103458518): thrombospondin-1 [K16857]
- grem1b (103458528): gremlin [K23318]
- 103458631: probable histone deacetylase 1-B [K06067; EC 3.5.1.98]
- bmp4 (103458754): bone morphogenetic protein 4 [K04662]
- id3 (103458857): DNA-binding protein inhibitor ID-3 [K17694]
- tgfb3 (103459051): transforming growth factor beta-3 [K13377]
- dcn (103459210): decorin-like [K04660]
- 103459217: transmembrane protein 53 [K28359]
- lemd3 (103459738): inner nuclear membrane protein Man1 [K19410]
- skp1 (103459979): S-phase kinase-associated protein 1 [K03094]
- ppp2cab (103459981): serine/threonine-protein phosphatase 2A catalytic subunit alpha isoform [K04382; EC 3.1.3.16]
- 103460036: activin receptor type-2A-like isoform X2 [K04670; EC 2.7.11.30]
- inhbaa (103460136): inhibin beta A chain [K04667]
- rbl1 (103460374): retinoblastoma-like protein 1 [K04681]
- 103460612: inhibin beta B chain [K22687]
- 103460619: transcriptional regulator Myc-1-like [K04377]
- inhbab (103460774): inhibin beta A chain [K04667]
- tfr2 (103460903): transferrin receptor protein 2 [K23910]
- acvr1c (103461684): activin receptor type-1C isoform X1 [K13568; EC 2.7.11.30]
- acvr1 (103461685): activin receptor type-1 [K04675; EC 2.7.11.30]
- 103461763: bone morphogenetic protein receptor type-2-like [K04671; EC 2.7.11.30]
- fbn1 (103462080): fibrillin-1 isoform X1 [K06825]
- 103462100: mothers against decapentaplegic homolog 6 [K04677]
- smad3a (103462102): mothers against decapentaplegic homolog 3 [K23605]
- neo1a (103462144): neogenin isoform X1 [K06766]
- 103462556: transcription factor E2F4-like [K04682]
- thsd4 (103462627): thrombospondin type-1 domain-containing protein 4 isoform X1 [K23377]
- rbl2 (103462656): retinoblastoma-like protein 2 [K04681]
- 103462700: paired amphipathic helix protein Sin3a-like isoform X1 [K11644]
- zfyve9b (103463594): MAD, mothers against decapentaplegic interacting protein [K04679]
- amh (103463636): muellerian-inhibiting factor [K04665]
- rgmd (103463666): repulsive guidance molecule A [K23096]
- crebbpa (103464091): CREB-binding protein-like isoform X1 [K04498; EC 2.3.1.48]
- mych (103464233): myelocytomatosis oncogene homolog [K04377]
- gdf5 (103464267): growth/differentiation factor 5 [K04664]
- 103464397: inhibin beta B chain [K22687]
- sp1 (103464412): transcription factor Sp1 isoform X1 [K04684]
- 103464450: noggin [K04658]
- emp3a (103464479): epithelial membrane protein 3 [K26257]
- skib (103464490): Ski oncogene [K26503]
- fmoda (103464866): fibromodulin-like [K08121]
- tgif2 (103464947): uncharacterized protein tgif2 [K19553]
- 103465082: bone morphogenetic protein 7 [K16621]
- 103465141: transforming protein RhoA [K04513]
- nbl1 (103465171): neuroblastoma suppressor of tumorigenicity 1 [K19558]
- id1 (103465574): DNA-binding protein inhibitor ID-1 [K04680]
- tgfbr2b (103465886): TGF-beta receptor type-2 isoform X1 [K04388; EC 2.7.11.30]
- id4 (103465907): DNA-binding protein inhibitor ID-4 [K17695]
- sin3aa (103465950): paired amphipathic helix protein Sin3a [K11644]
- 103466010: transmembrane protein 53 [K28359]
- cdkn2 (103466455): cyclin-dependent kinase 4 inhibitor B [K04685]
- smad3b (103466539): mothers against decapentaplegic homolog 3 [K23605]
- smad6b (103466541): mothers against decapentaplegic homolog 6 [K04677]
- rgma (103466641): repulsive guidance molecule A [K23096]
- e2f4 (103466817): transcription factor E2F4 [K04682]
- skia (103466964): ski oncogene [K26503]
- 103466989: rho-related GTP-binding protein RhoA-C [K04513]
- rhoab (103467136): rho-related GTP-binding protein RhoA-B-like [K04513]
- acvrl1 (103467352): serine/threonine-protein kinase receptor R3 [K04675; EC 2.7.11.30]
- acvr1ba (103467353): activin receptor type-1B [K13567; EC 2.7.11.30]
- 103467398: rho-related GTP-binding protein RhoA-D isoform X1 [K04513]
- 103467436: rho-related GTP-binding protein RhoA-C-like [K04513]
- fmodb (103467543): fibromodulin isoform X1 [K08121]
- bmp7b (103467591): bone morphogenetic protein 7 [K16621]
- 103468002: epithelial membrane protein 3 [K26257]
- rbx1 (103468459): E3 ubiquitin-protein ligase RBX1 [K03868; EC 2.3.2.32]
- ep300b (103468460): histone acetyltransferase p300-like isoform X1 [K04498; EC 2.3.1.48]
- smurf1 (103468478): E3 ubiquitin-protein ligase SMURF1 isoform X1 [K04678; EC 2.3.2.26]
- smurf2 (103468522): E3 ubiquitin-protein ligase SMURF2 [K04678; EC 2.3.2.26]
- nog1 (103469045): noggin [K04658]
- mapk3 (103469111): mitogen-activated protein kinase 1 [K04371; EC 2.7.11.24]
- crebbpb (103469191): CREB-binding protein isoform X1 [K04498; EC 2.3.1.48]
- 103469777: mothers against decapentaplegic homolog 2 [K04500]
- fsta (103469996): follistatin isoform X1 [K04661]
- 103470200: mothers against decapentaplegic homolog 4 [K04501]
- bmpr1ba (103470230): bone morphogenetic protein receptor type-1B [K13578; EC 2.7.11.30]
- spaw (103470287): nodal [K04666]
- rgmb (103470388): RGM domain family member B [K06847]
- mapk1 (103470721): mitogen-activated protein kinase 1 [K04371; EC 2.7.11.24]
- ppp2cb (103470779): serine/threonine-protein phosphatase 2A catalytic subunit beta isoform isoform X2 [K04382; EC 3.1.3.16]
- smad5 (103471035): mothers against decapentaplegic homolog 5 [K16790]
- 103471098: transforming growth factor beta activator LRRC32 [K26316]
- 103471193: serine/threonine-protein phosphatase 2A catalytic subunit beta isoform-like [K04382; EC 3.1.3.16]
- smad1 (103471312): mothers against decapentaplegic homolog 1 isoform X1 [K04676]
- tgfb5 (103471446): transforming growth factor beta-2 [K13376]
- pitx2 (103471826): pituitary homeobox 2 isoform X1 [K04686]
- smurf2 (103471952): E3 ubiquitin-protein ligase SMURF2 isoform X1 [K04678; EC 2.3.2.26]
- hdac1 (103472045): probable histone deacetylase 1-B [K06067; EC 3.5.1.98]
- tnfa (103472136): tumor necrosis factor superfamily, member 2 [K03156]
- 103472417: ribosomal protein S6 kinase beta-2 [K04688; EC 2.7.11.1]
- 103472661: TGF-beta receptor type-2-like [K04388; EC 2.7.11.30]
- bmp8a (103472966): bone morphogenetic protein 8A isoform X1 [K16622]
- zfyve16 (103473219): MAD, mothers against decapentaplegic interacting protein [K04679]
- bmpr1bb (103473770): bone morphogenetic protein receptor type-1B-like [K13578; EC 2.7.11.30]
- smad4a (103473773): mothers against decapentaplegic homolog 4 [K04501]
- smad7 (103473866): mothers against decapentaplegic homolog 7 [K19631]
- 103473901: nodal [K04666]
- bmpr2 (103474116): bone morphogenetic protein receptor type-2 [K04671; EC 2.7.11.30]
- rps6kb1b (103474395): ribosomal protein S6 kinase beta-1 [K04688; EC 2.7.11.1]
- ppp2r1bb (103474595): serine/threonine-protein phosphatase 2A 65 kDa regulatory subunit A beta isoform [K03456]
- bmp16 (103474638): bone morphogenetic protein 2 [K21283]
- chrd (103474909): chordin [K04657]
- tgfb1a (103475119): transforming growth factor beta-1 [K13375]
- smad9 (103475559): mothers against decapentaplegic homolog 9 [K16791]
- ncor1 (103476039): nuclear receptor corepressor 1 isoform X2 [K04650]
- rps6kb1a (103476099): ribosomal protein S6 kinase beta-1-like [K04688; EC 2.7.11.1]
- lrrc32 (103476291): transforming growth factor beta activator LRRC32 [K26316]
- ltbp1 (103476545): latent-transforming growth factor beta-binding protein 1 isoform X1 [K19559]
- grem2a (103476722): gremlin-2 [K23318]
- bmp5 (103477006): bone morphogenetic protein 5 isoform X1 [K04663]
- bmpr1a (103477368): bone morphogenetic protein receptor type-1A isoform X1 [K04673; EC 2.7.11.30]
- 103477474: mothers against decapentaplegic homolog 4 [K04501]
- hamp (103477766): hepcidin [K23106]
- gdf6a (103478252): growth differentiation factor 6 [K20012]
- 103478259: hepcidin [K23106]
- tmem53 (103478910): transmembrane protein 53 [K28359]
- 103479192: transferrin receptor protein 1-like [K06503]
- tfa (103479600): serotransferrin-like [K14736]
- rock1 (103479725): rho-associated protein kinase 1 [K04514; EC 2.7.11.39]
- acvr2b (103479741): activin receptor type-2B [K13596; EC 2.7.11.30]
- admp (103479773): bone morphogenetic protein 2 [K21283]
- e2f5 (103479806): transcription factor E2F5 isoform X1 [K04682]
- skil (103479886): ski-like protein [K18499]
- zfyve9a (103479913): zinc finger FYVE domain-containing protein 9 [K04679]
- tfdp1a (103480064): transcription factor Dp-1 [K04683]
- nog2 (103481120): noggin [K04658]
- ndr2 (103481460): nodal homolog [K04666]
- nog3 (103481888): noggin [K04658]
- ep300a (103482005): histone acetyltransferase p300-like isoform X1 [K04498; EC 2.3.1.48]
- 103482029: bone morphogenetic protein 2 [K21283]
- nrros (103482297): transforming growth factor beta activator LRRC33 [K26317]
- bambia (103482387): BMP and activin membrane-bound inhibitor homolog [K10162]
- tgfbr1b (103482409): TGF-beta receptor type-1 [K04674; EC 2.7.11.30]
- bmp6 (103482492): bone morphogenetic protein 6 [K16620]
- hjv (108167002): hemojuvelin [K23100]

[Compounds on the reference map, across all species]
Fe3+

This pathway is TGF-beta signaling pathway - Poecilia reticulata (guppy).
KEGG pathway pret04350
Class: Environmental Information Processing > Signal transduction

The transforming growth factor-beta (TGF-beta) family members, which include TGF-betas, activins and bone morphogenetic proteins (BMPs), are structurally related secreted cytokines found in species ranging from worms and insects to mammals. A wide spectrum of cellular functions such as proliferation, apoptosis, differentiation and migration are regulated by TGF-beta family members. TGF-beta family member binds to the Type II receptor and recruits Type I, whereby Type II receptor phosphorylates and activates Type I. The Type I receptor, in turn, phosphorylates receptor-activated Smads ( R-Smads: Smad1, Smad2, Smad3, Smad5, and Smad8). Once phosphorylated, R-Smads associate with the co-mediator Smad, Smad4, and the heteromeric complex then translocates into the nucleus. In the nucleus, Smad complexes activate specific genes through cooperative interactions with other DNA-binding and coactivator (or co-repressor) proteins.

[Related pathways]
- MAPK signaling pathway; Cell cycle; Ubiquitin mediated proteolysis; Apoptosis
